Transport, Outer Membrane Porin in Carnobacterium divergens DSM 20623 66
Subsystem of EMBL GEMs Carnobacterium divergens DSM 20623 66, a genome-scale metabolic model of Carnobacterium divergens DSM 20623 66. It holds 30 reactions and 1 gene.
The model file names no subsystems; reactions are grouped by the subsystem or pathway that their identifiers have in BiGG, VMH, KEGG or MetaCyc, so a group may be only a fragment of its pathway.

reaction | equation | compartment | EC | gene rule | PMID
Allantoin transport via diffusion (extracellular to periplasm) | Allantoin [extracellular space] <-> Allantoin [periplasm] | several | - | - | -
Calcium (Ca+2) transport via diffusion (extracellular to periplasm) | Calcium [extracellular space] <-> Calcium [periplasm] | several | 3.6.3.8 | - | -
Cadmium (Cd+2) transport via diffusion (extracellular to periplasm) | Cadmium [extracellular space] <-> Cadmium [periplasm] | several | - | - | -
Chloride (Cl-1) transport via diffusion (extracellular to periplasm) | Chloride [extracellular space] <-> Chloride [periplasm] | several | - | - | -
L-carnitine transport via diffusion (extracellular to periplasm) | L-Carnitine [extracellular space] <-> L-Carnitine [periplasm] | several | - | - | -
Copper (Cu+2) transport via diffusion (extracellular to periplasm) | Cu2+ [extracellular space] <-> Cu2+ [periplasm] | several | - | - | -
L-cysteine transport via diffusion (extracellular to periplasm) | L-Cysteine [extracellular space] <-> L-Cysteine [periplasm] | several | - | - | -
D-arabinose transport via diffusion (extracellular to periplasm) | D Arabinose [extracellular space] <-> D Arabinose [periplasm] | several | - | DY202_RS03885 | -
Fructose 6-phosphate transport via diffusion (extracellular to periplasm) | D-Fructose 6-phosphate [extracellular space] <-> D-Fructose 6-phosphate [periplasm] | several | - | - | -
Formaldehyde transport via diffusion (extracellular to periplasm) | Formaldehyde [extracellular space] <-> Formaldehyde [periplasm] | several | - | - | -
Iron (II) transport via diffusion (extracellular to periplasm) | Fe2+ [extracellular space] <-> Fe2+ [periplasm] | several | - | - | -
Glucose 6-phosphate transport via diffusion (extracellular to periplasm) | D-Glucose 6-phosphate [extracellular space] <-> D-Glucose 6-phosphate [periplasm] | several | - | - | -
D-galactose transport via diffusion (extracellular to periplasm) | D-Galactose [extracellular space] <-> D-Galactose [periplasm] | several | - | - | -
D-glucosamine 6-phosphate transport via diffusion (extracellular to periplasm) | D-Glucosamine 6-phosphate [extracellular space] <-> D-Glucosamine 6-phosphate [periplasm] | several | - | - | -
Gamma-butyrobetaine transport via diffusion (extracellular to periplasm) | Gamma-butyrobetaine [extracellular space] <-> Gamma-butyrobetaine [periplasm] | several | - | - | -
Glucose transport via diffusion (extracellular to periplasm) | D-Glucose [extracellular space] <-> D-Glucose [periplasm] | several | - | - | -
Glycerol-3-phosphate transport via diffusion (extracellular to periplasm) | Glycerol 3-phosphate [extracellular space] <-> Glycerol 3-phosphate [periplasm] | several | - | - | -
H2O transport via diffusion (extracellular to periplasm) | H2O [extracellular space] <-> H2O [periplasm] | several | - | none (spontaneous) | -
Mercury (Hg+2) transport via diffusion (extracellular to periplasm) | Hg2+ [extracellular space] <-> Hg2+ [periplasm] | several | - | - | -
Potassium transport via diffusion (extracellular to periplasm) | Potassium [extracellular space] <-> Potassium [periplasm] | several | - | - | -
Lactose transport via diffusion (extracellular to periplasm) | Lactose [extracellular space] <-> Lactose [periplasm] | several | - | - | -
L-leucine transport via diffusion (extracellular to periplasm) | L-Leucine [extracellular space] <-> L-Leucine [periplasm] | several | - | - | -
L-lysine transport via diffusion (extracellular to periplasm) | L-Lysine [extracellular space] <-> L-Lysine [periplasm] | several | - | - | -
Mannose 6-phosphate transport via diffusion (extracellular to periplasm) | D-Mannose 6-phosphate [extracellular space] <-> D-Mannose 6-phosphate [periplasm] | several | - | - | -
Ammonia transport via diffusion (extracellular to periplasm) | Ammonium [extracellular space] <-> Ammonium [periplasm] | several | - | none (spontaneous) | -
Nitrite transport via diffusion (extracellular to periplasm) | Nitrite [extracellular space] <-> Nitrite [periplasm] | several | - | - | -
Nitrate transport via diffusion (extracellular to periplasm) | Nitrate [extracellular space] <-> Nitrate [periplasm] | several | - | - | -
Ribose transport via diffusion (extracellular to periplasm) | D-Ribose [extracellular space] <-> D-Ribose [periplasm] | several | - | - | -
Spermidine transport via diffusion (extracellular to periplasm) | Spermidine [extracellular space] <-> Spermidine [periplasm] | several | - | - | -
UMP transport via diffusion (extracellular to periplasm) | UMP [extracellular space] <-> UMP [periplasm] | several | - | - | -